AGORA2 Escherichia coli ERR2221221: Nucleotide salvage pathway
Organism: Escherichia coli ERR2221221
4 reactions and 4 genes.

- Adenine + 5-Phospho-alpha-D-ribose 1-diphosphate -> AMP + Diphosphate in the cytosol. Adenine Phosphoribosyltransferase (EC 2.4.2.7, 2.4.2.8), encoded by ERR2221221.contigs.RAST.CDS.2756.
- Guanine + 5-Phospho-alpha-D-ribose 1-diphosphate -> GMP + Diphosphate in the cytosol. Guanine Phosphoribosyltransferase (EC 2.4.2.22, 2.4.2.7, 2.4.2.8), encoded by ERR2221221.contigs.RAST.CDS.2042 or ERR2221221.contigs.RAST.CDS.2560.
- Hypoxanthine + 5-Phospho-alpha-D-ribose 1-diphosphate -> IMP + Diphosphate in the cytosol. Hypoxanthine Phosphoribosyltransferase (Hypoxanthine) (EC 2.4.2.8), encoded by ERR2221221.contigs.RAST.CDS.2042.
- 5-Phospho-alpha-D-ribose 1-diphosphate + uracil -> Diphosphate + UMP in the cytosol. uracil phosphoribosyltransferase (EC 2.4.2.9), encoded by unknown gene and ERR2221221.contigs.RAST.CDS.4865.

Genes: ERR2221221.contigs.RAST.CDS.2756, ERR2221221.contigs.RAST.CDS.2042, ERR2221221.contigs.RAST.CDS.2560, ERR2221221.contigs.RAST.CDS.4865